Organism: Campylobacter upsaliensis. Proteins placed by automatic annotation (unreviewed entries).

Sub-pathway: chorismate from D-erythrose 4-phosphate and phosphoenolpyruvate
Step 2 of 7: 3-dehydroquinate synthase (EC 4.2.3.4). Genes: aroB (CT510_04595, A0A7U8G8R5)
  7-phospho-2-dehydro-3-deoxy-D-arabino-heptonate = 3-dehydroquinate + phosphate [RHEA:21968]
Step 3 of 7: 3-dehydroquinate dehydratase (EC 4.2.1.10). Genes: aroQ (CT510_08005, A0A5L8V5S6)
  3-dehydroquinate = 3-dehydroshikimate + H2O [RHEA:21096]
Step 4 of 7: shikimate dehydrogenase (NADP(+)) (EC 1.1.1.25). Genes: aroE (CT510_05970, A0A7U8G8Q6)
  shikimate + NADP(+) = 3-dehydroshikimate + NADPH + H(+) [RHEA:17737]
Step 5 of 7: shikimate kinase (EC 2.7.1.71). Genes: aroK (CT510_08670, A0A5L8SND0)
  shikimate + ATP = 3-phosphoshikimate + ADP + H(+) [RHEA:13121]
Step 6 of 7: 3-phosphoshikimate 1-carboxyvinyltransferase (EC 2.5.1.19). Genes: aroA (CT510_02860, A0A7U8G889)
  3-phosphoshikimate + phosphoenolpyruvate = 5-O-(1-carboxyvinyl)-3-phosphoshikimate + phosphate [RHEA:21256]
Step 7 of 7: chorismate synthase (EC 4.2.3.5). Genes: aroC (CT510_04415, A0A7U8B371)
  5-O-(1-carboxyvinyl)-3-phosphoshikimate = chorismate + phosphate [RHEA:21020]

Pathway: chorismate biosynthesis (metabolic intermediate biosynthesis) in Campylobacter upsaliensis.
